Organism: Hordeum vulgare
Source: MapMan bin assignment (PLAZA 5.0)

ATG9-2-18 complex (12):
Horvu_MOREX_1H01G162900, Horvu_MOREX_1H01G387100, Horvu_MOREX_2H01G130200, Horvu_MOREX_2H01G130300, Horvu_MOREX_3H01G105800, Horvu_MOREX_3H01G469800, Horvu_MOREX_3H01G610600, Horvu_MOREX_4H01G282400, Horvu_MOREX_4H01G352400, Horvu_MOREX_6H01G229700, Horvu_MOREX_6H01G531800, Horvu_MOREX_7H01G246300

ATG9-transport factor (1):
Horvu_MOREX_4H01G303100

MapMan bin: Protein homeostasis > autophagy > phagophore expansion > membrane shuttling
Identifier: 19.3.3.5
Parent bin: Protein homeostasis > autophagy > phagophore expansion
Child terms with annotated genes: Protein homeostasis > autophagy > phagophore expansion > membrane shuttling > ATG9-2-18 membrane-recruiting complex (12); Protein homeostasis > autophagy > phagophore expansion > membrane shuttling > ATG9-transport factor (ATG27) (1)
